# Lipid metabolism > sphingolipid biosynthesis > serine C-palmitoyltransferase complex > catalytic subunit LCB1

Organism: Cucumis sativus L.
Source: MapMan bin assignment (PLAZA 5.0)

Genes assigned to this bin (1):
- CsaV3_2G026490

Identifier: 5.4.1.1
Parent bin: Lipid metabolism > sphingolipid biosynthesis > serine C-palmitoyltransferase complex
